A KEGG organism pathway
Organism: Streptomyces viridosporus (Prokaryotes > Bacteria > Actinomycetota > Streptomyces)
Derived from the reference map by orthology, which does not show that the pathway is active here.

Reactions
* 2-Fluorobenzoate => 2-Fluorocyclohexadiene-cis,cis-1,2-diol-1-carboxylate. 2-Fluorobenzoate + NADH + H+ + Oxygen <=> 2-Fluorocyclohexadiene-cis,cis-1,2-diol-1-carboxylate + NAD+ (R08100, EC 1.14.12.10). Catalysed by benzoate/toluate 1,2-dioxygenase subunit alpha: benA (CP969_02135); benzoate/toluate 1,2-dioxygenase subunit beta: benB (CP969_02130); benzoate/toluate 1,2-dioxygenase reductase component: CP969_02125.
* 2-Fluorobenzoate => 6-Fluorocyclohexadiene-cis,cis-1,2-diol-1-carboxylate. 2-Fluorobenzoate + NADH + H+ + Oxygen <=> 6-Fluorocyclohexadiene-cis,cis-1,2-diol-1-carboxylate + NAD+ (R08101, EC 1.14.12.10). Catalysed by benzoate/toluate 1,2-dioxygenase subunit alpha: benA; benzoate/toluate 1,2-dioxygenase subunit beta: benB; benzoate/toluate 1,2-dioxygenase reductase component: CP969_02125.
* 3-Fluorocatechol => 2-Fluoro-cis,cis-muconate. 3-Fluorocatechol + Oxygen <=> 2-Fluoro-cis,cis-muconate (R08114, EC 1.13.11.1). Catalysed by catechol 1,2-dioxygenase: catA (CP969_02150).
* 4-Fluorocatechol => 3-Fluoro-cis,cis-muconate. 4-Fluorocatechol + Oxygen <=> 3-Fluoro-cis,cis-muconate (R08115, EC 1.13.11.1). Catalysed by catechol 1,2-dioxygenase: catA.
* 3-Fluorobenzoate => 3-Fluorocyclohexadiene-cis,cis-1,2-diol-1-carboxylate. 3-Fluorobenzoate + NADH + Oxygen + H+ <=> 3-Fluorocyclohexadiene-cis,cis-1,2-diol-1-carboxylate + NAD+ (R08108, EC 1.14.12.10). Catalysed by benzoate/toluate 1,2-dioxygenase subunit alpha: benA; benzoate/toluate 1,2-dioxygenase subunit beta: benB; benzoate/toluate 1,2-dioxygenase reductase component: CP969_02125.
* 3-Fluorobenzoate => 5-Fluorocyclohexadiene-cis,cis-1,2-diol-1-carboxylate. 3-Fluorobenzoate + NADH + H+ + Oxygen <=> 5-Fluorocyclohexadiene-cis,cis-1,2-diol-1-carboxylate + NAD+ (R08109, EC 1.14.12.10). Catalysed by benzoate/toluate 1,2-dioxygenase subunit alpha: benA; benzoate/toluate 1,2-dioxygenase subunit beta: benB; benzoate/toluate 1,2-dioxygenase reductase component: CP969_02125.
* 4-Fluorobenzoate => 4-Fluorocyclohexadiene-cis,cis-1,2-diol-1-carboxylate. 4-Fluorobenzoate + NADH + H+ + Oxygen <=> 4-Fluorocyclohexadiene-cis,cis-1,2-diol-1-carboxylate + NAD+ (R08110, EC 1.14.12.10). Catalysed by benzoate/toluate 1,2-dioxygenase subunit alpha: benA; benzoate/toluate 1,2-dioxygenase subunit beta: benB; benzoate/toluate 1,2-dioxygenase reductase component: CP969_02125.

The pathway described above: Fluorobenzoate degradation - Streptomyces viridosporus
KEGG pathway svd00364
Class: Metabolism > Xenobiotics biodegradation and metabolism
